A KEGG organism pathway
Organism: Berryella wangjianweii (Prokaryotes > Bacteria > Actinomycetota > Berryella)
Projected from a reference pathway through KEGG orthologs, so not all of it need apply to this organism.

Genes
* HLV38_04530: D-alanine--D-alanine ligase [K01921; EC 6.3.2.4]
* HLV38_05385: D-alanine--D-alanine ligase [K01921; EC 6.3.2.4]
* alr (HLV38_06625): alanine racemase [K01775; EC 5.1.1.1]
* HLV38_07280: UDP-N-acetylmuramoyl-tripeptide--D-alanyl-D-alanine ligase [K01929; EC 6.3.2.10]
* HLV38_07285: phospho-N-acetylmuramoyl-pentapeptide-transferase [K01000; EC 2.7.8.13]
* HLV38_07300: UDP-N-acetylglucosamine--N-acetylmuramyl-(pentapeptide) pyrophosphoryl-undecaprenol N-acetylglucosamine transferase [K02563; EC 2.4.1.227]

This pathway is Vancomycin resistance - Berryella wangjianweii.
KEGG pathway bwa01502
Class: Human Diseases > Drug resistance: antimicrobial
